D-serine metabolism

Organism: Zea mays CML277
Source: MaizeGDB_E2P2_CML277 E2P2 pathway table (computationally predicted pathway/genome database)

Identifier: PWY-6196
Synonyms: serine racemization; D serine biosynthesis
Pathway class: D-Amino Acid Degradation; Other Amino Acid Biosynthesis
Sub-pathways: D-serine degradation
Linked pathways: L-serine -> L-serine biosynthesis I
Evidence in the reference record: experimental
References: PMID 19249065

Summary (from the reference record of this pathway):
D-Amino acids are synthesized by amino acid racemases that catalyze the racemization of L- and D-amino acids, and a number of the enzymes such as alanine, aspartate, glutamate, serine, and phenylalanine racemase have been isolated and their genes cloned from microorganisms. Serine racemase is a unique enzyme discovered in eukaryotes, which requires pyridoxal 5-phosphate (PLP) as a coenzyme [PMID 19249065]. In plants, a number of D-amino acids such as D-alanine, D-aspartate, and D-glutamate were detected in pea seedlings barley grain, blossoms of hops and tobacco leaves.

Reaction steps:
1. L-serine <=> D-serine (EC 5.1.1.10, 5.1.1.18; 5.1.1.18-RXN)
   enzyme: amino-acid racemase, encoded by Zm00024ab075320
[D-serine degradation]
2. D-serine => 2-aminoprop-2-enoate + H2O (RXN-15581)
   no enzyme is linked to this step in the database
3. 2-aminoprop-2-enoate => 2-iminopropanoate (RXN-15124; spontaneous)
4. 2-iminopropanoate + H2O => pyruvate + ammonium (EC 3.5.99.10; RXN-15127; spontaneous)
   enzyme: 2-iminobutanoate/2-iminopropanoate deaminase, encoded by Zm00024ab329550

Genes (2): Zm00024ab075320, Zm00024ab329550
